GMP biosynthesis in Melaminivora alkalimesophila

Class: Purine metabolism. Proteins placed by automatic annotation (unreviewed entries).

Sub-pathway: GMP from XMP (L-Gln route)
Step 1 of 1: GMP synthase (glutamine-hydrolyzing) (EC 6.3.5.2). Genes: guaA (DFR36_101432, A0A317RGR0)
  XMP + L-glutamine + ATP + H2O = GMP + L-glutamate + AMP + diphosphate + 2 H(+) [RHEA:11680]
